Glycine, serine and threonine metabolism - Devosia rhizoryzae
KEGG pathway drh00260
Organism: Devosia rhizoryzae (Prokaryotes > Bacteria > Alphaproteobacteria > Devosia)
Derived from the reference map by orthology, which does not show that the pathway is active here.
Class: Metabolism > Amino acid metabolism

[Serine biosynthesis, glycerate-3P => serine (module M00020, complete in this genome)]
1) 3-Phospho-D-glycerate <=> 3-Phosphonooxypyruvate. 3-Phospho-D-glycerate + NAD+ <=> 3-Phosphonooxypyruvate + NADH + H+ (R01513, EC 1.1.1.95). Catalysed by D-3-phosphoglycerate dehydrogenase / 2-oxoglutarate reductase: JI748_00890, JI748_11635.
2) 3-Phosphonooxypyruvate <=> O-Phospho-L-serine. O-Phospho-L-serine + 2-Oxoglutarate <=> 3-Phosphonooxypyruvate + L-Glutamate (R04173, EC 2.6.1.52). Catalysed by phosphoserine aminotransferase: JI748_00895.
3) O-Phospho-L-serine => L-Serine. O-Phospho-L-serine + H2O <=> L-Serine + Orthophosphate (R00582, EC 3.1.3.3). Catalysed by phosphoserine phosphatase: serB (JI748_04150).

[Glycine cleavage system (module M00621, complete in this genome)]
1) Glycine + Lipoylprotein <=> [Protein]-S8-aminomethyldihydrolipoyllysine + CO2 (R03425, EC 1.4.4.2). Catalysed by glycine cleavage system P protein (glycine dehydrogenase) subunit 1: gcvPA (JI748_10135); glycine cleavage system P protein (glycine dehydrogenase) subunit 2: gcvPB (JI748_10140).
2) [Protein]-S8-aminomethyldihydrolipoyllysine + Tetrahydrofolate <=> Dihydrolipoylprotein + 5,10-Methylenetetrahydrofolate + Ammonia (R04125, EC 2.1.2.10). Catalysed by glycine cleavage system T protein (aminomethyltransferase): gcvT (JI748_10125).
3) Dihydrolipoylprotein => Lipoylprotein. Dihydrolipoylprotein + NAD+ <=> Lipoylprotein + NADH + H+ (R03815, EC 1.8.1.4). Catalysed by dihydrolipoyl dehydrogenase: JI748_01800, lpdA (JI748_06355).
4) From the substrate of step 2: Glycine + Tetrahydrofolate => Ammonia + 5,10-Methylenetetrahydrofolate. Glycine + Tetrahydrofolate + NAD+ <=> 5,10-Methylenetetrahydrofolate + Ammonia + CO2 + NADH + H+ (R01221, EC 1.4.1.27). Catalysed by glycine cleavage system P protein (glycine dehydrogenase) subunit 1: gcvPA; glycine cleavage system P protein (glycine dehydrogenase) subunit 2: gcvPB; dihydrolipoyl dehydrogenase: JI748_01800, lpdA; glycine cleavage system T protein (aminomethyltransferase): gcvT; glycine cleavage system H protein: gcvH (JI748_10130).

[Threonine biosynthesis, aspartate => homoserine => threonine (module M00018, partly present)]
1) L-Aspartate => 4-Phospho-L-aspartate. ATP + L-Aspartate <=> ADP + 4-Phospho-L-aspartate (R00480, EC 2.7.2.4). Catalysed by aspartate kinase: JI748_17250.
2) 4-Phospho-L-aspartate => L-Aspartate 4-semialdehyde. L-Aspartate 4-semialdehyde + Orthophosphate + NADP+ <=> 4-Phospho-L-aspartate + NADPH + H+ (R02291, EC 1.2.1.11). Catalysed by aspartate-semialdehyde dehydrogenase: JI748_16040.
3) L-Aspartate 4-semialdehyde <=> L-Homoserine. L-Homoserine + NAD+ <=> L-Aspartate 4-semialdehyde + NADH + H+ (R01773, EC 1.1.1.3). Catalysed by homoserine dehydrogenase: JI748_07805. Alternatively: L-Homoserine + NADP+ <=> L-Aspartate 4-semialdehyde + NADPH + H+ (R01775, EC 1.1.1.3). Catalysed by homoserine dehydrogenase: JI748_07805.
4) L-Homoserine => O-Phospho-L-homoserine. Reaction R01771. No gene is listed for this step.
5) O-Phospho-L-homoserine => L-Threonine. O-Phospho-L-homoserine + H2O <=> L-Threonine + Orthophosphate (R01466, EC 4.2.3.1). Catalysed by threonine synthase: JI748_10180.

[Further reactions]
Glycine <=> L-Serine. 5,10-Methylenetetrahydrofolate + Glycine + H2O <=> Tetrahydrofolate + L-Serine (R00945, EC 2.1.2.1). Catalysed by glycine hydroxymethyltransferase: JI748_08065.
L-Serine => Pyruvate. L-Serine <=> Pyruvate + Ammonia (R00220, EC 4.3.1.17, 4.3.1.19). Catalysed by L-serine dehydratase: JI748_11365; threonine dehydratase: ilvA (JI748_01280).
L-Threonine <=> Glycine. L-Threonine <=> Glycine + Acetaldehyde (R00751, EC 4.1.2.48). Catalysed by threonine aldolase: ltaE (JI748_02715).
Glycine <=> Glyoxylate. Glycine + 2-Oxoglutarate <=> Glyoxylate + L-Glutamate (R00372, EC 2.6.1.44). Catalysed by alanine-glyoxylate transaminase / serine-glyoxylate transaminase / serine-pyruvate transaminase: JI748_11695.
Glycine => 5-Aminolevulinate. Succinyl-CoA + Glycine <=> 5-Aminolevulinate + CoA + CO2 (R00830, EC 2.3.1.37). Catalysed by 5-aminolevulinate synthase: hemA (JI748_12245).
Glycine <=> L-Allothreonine. L-Allothreonine <=> Glycine + Acetaldehyde (R06171, EC 4.1.2.48). Catalysed by threonine aldolase: ltaE.
L-Allothreonine => L-2-Amino-3-oxobutanoic acid. L-Allothreonine + NADP+ <=> L-2-Amino-3-oxobutanoic acid + NADPH + H+ (R10851, EC 1.1.1.381). Catalysed by 3-hydroxy acid dehydrogenase / malonic semialdehyde reductase: JI748_01710.
L-Threonine => 2-Oxobutanoate. L-Threonine <=> 2-Oxobutanoate + Ammonia (R00996, EC 4.3.1.19). Catalysed by threonine dehydratase: ilvA.
L-Serine <=> Hydroxypyruvate. L-Serine + Pyruvate <=> Hydroxypyruvate + L-Alanine (R00585, EC 2.6.1.51). Catalysed by alanine-glyoxylate transaminase / serine-glyoxylate transaminase / serine-pyruvate transaminase: JI748_11695.
L-Serine <=> Glycine. L-Serine + Glyoxylate <=> Hydroxypyruvate + Glycine (R00588, EC 2.6.1.45). Catalysed by alanine-glyoxylate transaminase / serine-glyoxylate transaminase / serine-pyruvate transaminase: JI748_11695.
L-Serine <=> D-Serine (R00589, EC 5.1.1.10). Catalysed by amino-acid racemase: JI748_16180.
L-Serine => L-Tryptophan. L-Serine + Indoleglycerol phosphate <=> L-Tryptophan + D-Glyceraldehyde 3-phosphate + H2O (R02722, EC 4.2.1.20). Catalysed by tryptophan synthase alpha chain: JI748_14410; tryptophan synthase beta chain: trpB (JI748_14415).
D-Glycerate <=> Hydroxypyruvate. D-Glycerate + NAD+ <=> Hydroxypyruvate + NADH + H+ (R01388, EC 1.1.1.81). Catalysed by glyoxylate/hydroxypyruvate reductase: JI748_11220, JI748_12390.
D-Glycerate <=> Hydroxypyruvate. D-Glycerate + NADP+ <=> Hydroxypyruvate + NADPH + H+ (R01392, EC 1.1.1.79, 1.1.1.81). Catalysed by glyoxylate/hydroxypyruvate reductase: JI748_11220, JI748_12390.
D-Glycerate => 2-Phospho-D-glycerate. D-Glycerate + ATP <=> 2-Phospho-D-glycerate + ADP (R08572, EC 2.7.1.165). Catalysed by glycerate 2-kinase: JI748_13580.
2-Phospho-D-glycerate <=> 3-Phospho-D-glycerate (R01518, EC 5.4.2.11). Catalysed by 2,3-bisphosphoglycerate-dependent phosphoglycerate mutase: JI748_15350.

[Modules complete in this genome]
Serine biosynthesis, glycerate-3P => serine (M00020)
Glycine cleavage system (M00621)
